Organism: Neogobius melanostomus. Proteins placed by automatic annotation (unreviewed entries).

Sub-pathway: UDP-alpha-D-xylose from UDP-alpha-D-glucuronate
Step 1 of 1: UDP-glucuronate decarboxylase (EC 4.1.1.35). Genes: ENSNMLG00000020334.1 (A0A8C6U8J6)
  UDP-alpha-D-glucuronate + H(+) = UDP-alpha-D-xylose + CO2 [RHEA:23916]

Pathway: UDP-alpha-D-xylose biosynthesis (nucleotide-sugar biosynthesis) in Neogobius melanostomus.
